Organism: Physcomitrium patens
Source: MapMan bin assignment (MapMan store resource 542)

Alpha-type carbonic anhydrase (16):
pp3c7_9610v3.1, pp3c7_9420v3.1, pp3c26_6961v3.1, pp3c3_25570v3.1, pp3c7_9500v3.1, pp3c7_9400v3.1, pp3c7_9520v3.1, pp3c7_9540v3.1, pp3c7_9490v3.1, pp3c20_17520v3.1, pp3c26_6930v3.1, pp3c18_6840v3.1, pp3c26_6810v3.1, pp3c7_9630v3.1, pp3c26_6990v3.1, pp3c26_6890v3.1

Beta-type carbonic anhydrase (6):
pp3c24_9430v3.1 pp3c7_14450v3.1 pp3c2_15140v3.1 pp3c16_19250v3.1 pp3c20_18640v3.1 pp3c1_19190v3.1

MapMan bin: Photosynthesis > carbon dioxide-bicarbonate interconversion
Identifier: 1.5
Parent bin: Photosynthesis
Child terms with annotated genes: Photosynthesis > carbon dioxide-bicarbonate interconversion > alpha-type carbonic anhydrase (16); Photosynthesis > carbon dioxide-bicarbonate interconversion > beta-type carbonic anhydrase (6)
